Organism: Zea mays CML52
Source: MaizeGDB_E2P2_CML52 E2P2 pathway table (computationally predicted pathway/genome database)

Steps:
1. L-tyrosine + 2-oxoglutarate <=> 3-(4-hydroxyphenyl)pyruvate + L-glutamate (EC 2.6.1.1, 2.6.1.57, 2.6.1.5, 2.6.1.27)
   enzyme: aspartate transaminase, encoded by Zm00019ab118460, Zm00019ab119020, Zm00019ab130910, Zm00019ab271540, Zm00019ab324460, Zm00019ab324830, Zm00019ab421450

Genes (7): Zm00019ab118460, Zm00019ab119020, Zm00019ab130910, Zm00019ab271540, Zm00019ab324460, Zm00019ab324830, Zm00019ab421450

Pathway name: 4-hydroxyphenylpyruvate biosynthesis

Identifier: PWY-5886
Synonyms: 4-hydroxyphenylpyruvic acid biosynthesis
Pathway class: Aromatic Compound Biosynthesis
Evidence in the reference record: computational

Summary (from the reference record of this pathway):
The conversion of L-tyrosine to 3-(4-hydroxyphenyl)pyruvate by an aminotransferase is a common reaction, found in most organisms. In some organisms it is part of degradative pathways (as in L-tyrosine degradation I) while in others it is part of biosynthetic pathways (as in plastoquinol-9 biosynthesis I). 3-(4-hydroxyphenyl)pyruvate is an central precursor, which is used for the synthesis of primary metabolites such as plastoquinone-9 and vitamin E, both important quinones found in all oxygenic photosynthetic organisms, as well as secondary metabolites, such as rosmarinate.
